Organism: Wenjunlia vitaminophila. Proteins placed by automatic annotation (unreviewed entries).

Sub-pathway: phenylpyruvate from prephenate
Step 1 of 1: prephenate dehydratase (EC 4.2.1.51). Genes: pheA (AQ490_06990, A0A0T6LM53)
  prephenate + H(+) = 3-phenylpyruvate + CO2 + H2O [RHEA:21648]

Pathway: L-phenylalanine biosynthesis (amino-acid biosynthesis) in Wenjunlia vitaminophila.
